Pyruvate metabolism in Vibrio navarrensis ATCC 51183
Subsystem of EMBL GEMs Vibrio navarrensis ATCC 51183, a genome-scale metabolic model of Vibrio navarrensis ATCC 51183. It holds 11 reactions and 15 genes.
The model file names no subsystems; reactions are grouped by the subsystem or pathway that their identifiers have in BiGG, VMH, KEGG or MetaCyc, so a group may be only a fragment of its pathway.

reaction | equation | compartment | EC | gene rule | PMID
Acetate kinase | Acetate + ATP ⇌ Acetyl phosphate + ADP | cytosol | 2.7.2.15 | purT [WP_039426154_1] or EA26_RS12365 [WP_039427859_1] or EA26_RS15730 [WP_039429877_1] | -
Phosphotransacetylase | Acetyl-CoA + Phosphate ⇌ Acetyl phosphate + CoA | cytosol | 2.3.1.8 | pta [WP_039429878_1] | -
Acetyl-CoA synthetase | Acetate + ATP + CoA → Acetyl-CoA + AMP + Diphosphate | cytosol | 6.2.1.1 | EA26_RS12155 [WP_039427791_1] or acs [WP_039431337_1] | -
Acetaldehyde dehydrogenase (acetylating) | Acetaldehyde + CoA + NAD+ ⇌ Acetyl-CoA + H+ + NADH | cytosol | 1.2.1.10 | adhE [WP_039429968_1] | -
Acetaldehyde dehydrogenase | Acetyl-CoA + 2 H+ + 2 NADH → CoA + Ethanol + 2 NAD+ | cytosol | - | adhE [WP_039429968_1] | -
Alcohol dehydrogenase (ethanol) | Ethanol + NAD+ ⇌ Acetaldehyde + H+ + NADH | cytosol | 1.1.1.71 | acuI [WP_039422286_1] or EA26_RS04000 [WP_039424373_1] or adhE [WP_039429968_1] or EA26_RS14865 [WP_039431565_1] | -
Alcohol dehydrogenase  reverse rxn  acetaldehyde   ethanol | Acetaldehyde + H+ + NADH → Ethanol + NAD+ | cytosol | 1.1.1.71 | acuI [WP_039422286_1] or EA26_RS14865 [WP_039431565_1] | -
Aldose reductase (acetol) | Acetol + H+ + NADPH → (S)-Propane-1,2-diol + NADP+ | cytosol | - | - | -
D-lactate dehydrogenase | D-Lactate + NAD+ ⇌ H+ + NADH + Pyruvate | cytosol | 1.1.1.28 | EA26_RS09070 [WP_039426948_1] | -
Pyruvate formate lyase | CoA + Pyruvate → Acetyl-CoA + Formate | cytosol | 2.3.1.54 | grcA [WP_039424074_1] or pflB [WP_039425229_1] or (grcA [WP_039424074_1] and pflA [WP_039425223_1]) or (pflA [WP_039425223_1] and pflB [WP_039425229_1]) or (grcA [WP_039424074_1] and pflA [WP_039425223_1] and pflB [WP_039425229_1]) | -
Oxaloacetate decarboxylase | H+ + Oxaloacetate → CO2 + Pyruvate | cytosol | 4.1.1.3 | EA26_RS01140 [WP_039422544_1] | -